A KEGG organism pathway
Organism: Candidatus Campylobacter infans (Prokaryotes > Bacteria > Campylobacterota > Campylobacter)
Genes are placed on KEGG's reference pathway by orthology. The organism may not use every step.

[Reaction sequence 1]
1) Sedoheptulose 7-phosphate <=> D-glycero-beta-D-manno-Heptose 7-phosphate (R05645, EC 5.3.1.28). Catalysed by D-sedoheptulose 7-phosphate isomerase: gmhA (CINF_1516).
2) D-glycero-beta-D-manno-Heptose 7-phosphate => D-glycero-beta-D-manno-Heptose 1,7-bisphosphate. ATP + D-glycero-beta-D-manno-Heptose 7-phosphate <=> ADP + D-glycero-beta-D-manno-Heptose 1,7-bisphosphate (R05646, EC 2.7.1.167). Catalysed by D-beta-D-heptose 7-phosphate kinase / D-beta-D-heptose 1-phosphate adenosyltransferase: waaE (CINF_1518).
3) D-glycero-beta-D-manno-Heptose 1,7-bisphosphate => D-glycero-beta-D-manno-Heptose 1-phosphate. D-glycero-beta-D-manno-Heptose 1,7-bisphosphate + H2O <=> D-glycero-beta-D-manno-Heptose 1-phosphate + Orthophosphate (R05647, EC 3.1.3.82). Catalysed by D-glycero-D-manno-heptose 1,7-bisphosphate phosphatase: gmhB (CINF_1521).
4) D-glycero-beta-D-manno-Heptose 1-phosphate => ADP-D-glycero-beta-D-manno-heptose. ATP + D-glycero-beta-D-manno-Heptose 1-phosphate <=> Diphosphate + ADP-D-glycero-beta-D-manno-heptose (R05644, EC 2.7.7.70). Catalysed by D-beta-D-heptose 7-phosphate kinase / D-beta-D-heptose 1-phosphate adenosyltransferase: waaE.
5) ADP-D-glycero-beta-D-manno-heptose <=> ADP-L-glycero-beta-D-manno-heptose (R05176, EC 5.1.3.20). Catalysed by ADP-L-glycero-D-manno-heptose 6-epimerase: waaD (CINF_1519).

[Reaction sequence 2]
1) D-Ribulose 5-phosphate <=> D-Arabinose 5-phosphate. D-Arabinose 5-phosphate <=> D-Ribulose 5-phosphate (R01530, EC 5.3.1.13). Catalysed by arabinose-5-phosphate isomerase: kpsF (CINF_1456).
2) D-Arabinose 5-phosphate => 3-Deoxy-D-manno-octulosonate 8-phosphate. 3-Deoxy-D-manno-octulosonate 8-phosphate + Orthophosphate <=> Phosphoenolpyruvate + D-Arabinose 5-phosphate + H2O (R03254, EC 2.5.1.55). Catalysed by 2-dehydro-3-deoxyphosphooctonate aldolase (KDO 8-P synthase): kdsA (CINF_0451).
3) 3-Deoxy-D-manno-octulosonate 8-phosphate => 3-Deoxy-D-manno-octulosonate. 3-Deoxy-D-manno-octulosonate 8-phosphate + H2O <=> 3-Deoxy-D-manno-octulosonate + Orthophosphate (R03350, EC 3.1.3.45). Catalysed by 3-deoxy-D-manno-octulosonate 8-phosphate phosphatase (KDO 8-P phosphatase): kdsC (CINF_0553).
4) 3-Deoxy-D-manno-octulosonate => CMP-3-deoxy-D-manno-octulosonate. CTP + 3-Deoxy-D-manno-octulosonate <=> Diphosphate + CMP-3-deoxy-D-manno-octulosonate (R03351, EC 2.7.7.38). Catalysed by 3-deoxy-manno-octulosonate cytidylyltransferase (CMP-KDO synthetase): kdsB (CINF_0705).

[Reaction sequence 3]
1) UDP-N-acetyl-alpha-D-glucosamine => UDP-2-acetamido-4-dehydro-2,6-dideoxyglucose. UDP-N-acetyl-alpha-D-glucosamine <=> UDP-2-acetamido-4-dehydro-2,6-dideoxyglucose + H2O (R10266, EC 4.2.1.135). Catalysed by UDP-N-acetylglucosamine 4,6-dehydratase: pglF (CINF_0726).
2) UDP-2-acetamido-4-dehydro-2,6-dideoxyglucose => UDP-2-acetamido-4-amino-2,4,6-trideoxy-alpha-D-glucose. UDP-2-acetamido-4-amino-2,4,6-trideoxy-alpha-D-glucose + 2-Oxoglutarate <=> UDP-2-acetamido-4-dehydro-2,6-dideoxyglucose + L-Glutamate (R04529, EC 2.6.1.34). Catalysed by UDP-N-acetylbacillosamine transaminase: pglE (CINF_1315).
3) UDP-2-acetamido-4-amino-2,4,6-trideoxy-alpha-D-glucose => UDP-N,N'-diacetylbacillosamine. UDP-2-acetamido-4-amino-2,4,6-trideoxy-alpha-D-glucose + Acetyl-CoA <=> UDP-N,N'-diacetylbacillosamine + CoA (R10099, EC 2.3.1.203). Catalysed by UDP-N-acetylbacillosamine N-acetyltransferase: pglD (CINF_0566).

[Reaction sequence 4 (genes listed for only part of it)]
1) UDP-N-acetyl-alpha-D-glucosamine => UDP-2-acetamido-2,6-dideoxy-beta-L-arabino-hexos-4-ulose. UDP-N-acetyl-alpha-D-glucosamine <=> UDP-2-acetamido-2,6-dideoxy-beta-L-arabino-hexos-4-ulose + H2O (R09697, EC 4.2.1.115). Catalysed by UDP-N-acetylglucosamine 4,6-dehydratase: pseB (CINF_0428).
2) UDP-2-acetamido-2,6-dideoxy-beta-L-arabino-hexos-4-ulose => UDP-4-amino-4,6-dideoxy-N-acetyl-beta-L-altrosamine. UDP-4-amino-4,6-dideoxy-N-acetyl-beta-L-altrosamine + 2-Oxoglutarate <=> UDP-2-acetamido-2,6-dideoxy-beta-L-arabino-hexos-4-ulose + L-Glutamate (R09825, EC 2.6.1.92). Catalysed by UDP-4-amino-4,6-dideoxy-L-N-acetyl-beta-L-altrosamine transaminase: pseC (CINF_1743).
3) UDP-4-amino-4,6-dideoxy-N-acetyl-beta-L-altrosamine => UDP-2,4-bis(acetamido)-2,4,6-trideoxy-beta-L-altropyranose. UDP-4-amino-4,6-dideoxy-N-acetyl-beta-L-altrosamine + Acetyl-CoA <=> UDP-2,4-bis(acetamido)-2,4,6-trideoxy-beta-L-altropyranose + CoA (R09842, EC 2.3.1.202). Catalysed by UDP-4-amino-4,6-dideoxy-N-acetyl-beta-L-altrosamine N-acetyltransferase: pseH (CINF_0427).
4) UDP-2,4-bis(acetamido)-2,4,6-trideoxy-beta-L-altropyranose => 2,4-Bis(acetamido)-2,4,6-trideoxy-beta-L-altropyranose. Reaction R09834. No gene is listed for this step.
5) 2,4-Bis(acetamido)-2,4,6-trideoxy-beta-L-altropyranose => Pseudaminic acid. 2,4-Bis(acetamido)-2,4,6-trideoxy-beta-L-altropyranose + Phosphoenolpyruvate + H2O <=> Pseudaminic acid + Orthophosphate (R09841, EC 2.5.1.97). Catalysed by pseudaminic acid synthase: pseI (CINF_1035).
6) Pseudaminic acid => CMP-pseudaminic acid. Pseudaminic acid + CTP <=> CMP-pseudaminic acid + Diphosphate (R09843, EC 2.7.7.81). Catalysed by pseudaminic acid cytidylyltransferase: pseF (CINF_0741).

[Reaction sequence 5]
1) D-Glucose 1-phosphate <=> CDP-glucose. CTP + D-Glucose 1-phosphate <=> Diphosphate + CDP-glucose (R00956, EC 2.7.7.33). Catalysed by glucose-1-phosphate cytidylyltransferase: CINF_0713.
2) CDP-glucose => CDP-4-dehydro-6-deoxy-D-glucose. CDP-glucose <=> CDP-4-dehydro-6-deoxy-D-glucose + H2O (R02426, EC 4.2.1.45). Catalysed by CDP-glucose 4,6-dehydratase: CINF_0712.
3) CDP-4-dehydro-6-deoxy-D-glucose => CDP-4-dehydro-3,6-dideoxy-D-glucose. CDP-4-dehydro-3,6-dideoxy-D-glucose + NAD+ + H2O <=> CDP-4-dehydro-6-deoxy-D-glucose + NADH + H+ (R03391, EC 1.17.1.1). Catalysed by CDP-4-dehydro-6-deoxyglucose reductase, E1: CINF_0711. Alternatively: CDP-4-dehydro-3,6-dideoxy-D-glucose + NADP+ + H2O <=> CDP-4-dehydro-6-deoxy-D-glucose + NADPH + H+ (R03392, EC 1.17.1.1). Catalysed by CDP-4-dehydro-6-deoxyglucose reductase, E1: CINF_0711.
4) CDP-4-dehydro-3,6-dideoxy-D-glucose => CDP-abequose. CDP-4-dehydro-3,6-dideoxy-D-glucose + NADPH + H+ <=> CDP-abequose + NADP+ (R08711, EC 1.1.1.341). Catalysed by CDP-abequose synthase: CINF_0710.

[Reaction sequence 6 (genes listed for only part of it)]
1) Sedoheptulose 7-phosphate <=> D-glycero-alpha-D-manno-Heptose 7-phosphate (R09769, EC 5.3.1.28). Catalysed by D-sedoheptulose 7-phosphate isomerase: gmhA.
2) D-glycero-alpha-D-manno-Heptose 7-phosphate => D-glycero-alpha-D-manno-Heptose 1,7-bisphosphate. Reaction R09770. No gene is listed for this step.
3) D-glycero-alpha-D-manno-Heptose 1,7-bisphosphate => D-glycero-alpha-D-manno-Heptose 1-phosphate. D-glycero-alpha-D-manno-Heptose 1,7-bisphosphate + H2O <=> D-glycero-alpha-D-manno-Heptose 1-phosphate + Orthophosphate (R09771, EC 3.1.3.83). Catalysed by D-glycero-D-manno-heptose 1,7-bisphosphate phosphatase: gmhB.
4) D-glycero-alpha-D-manno-Heptose 1-phosphate => GDP-D-glycero-alpha-D-manno-heptose. Reaction R09772. No gene is listed for this step.

[Reaction sequence 7 (genes listed for only part of it)]
1) UDP-N-acetyl-alpha-D-glucosamine => UDP-N-acetyl-2-amino-2-deoxy-D-glucuronate. UDP-N-acetyl-alpha-D-glucosamine + 2 NAD+ + H2O <=> UDP-N-acetyl-2-amino-2-deoxy-D-glucuronate + 2 NADH + 2 H+ (R00421, EC 1.1.1.136). Catalysed by UDP-N-acetyl-D-glucosamine/UDP-N-acetyl-D-galactosamine dehydrogenase: CINF_0132.
2) UDP-N-acetyl-2-amino-2-deoxy-D-glucuronate <=> UDP-N-acetyl-D-galactosaminuronic acid. Reaction R08706. No gene is listed for this step.
3) From the substrate of step 1: UDP-N-acetyl-alpha-D-glucosamine => UDP-N-acetyl-D-galactosamine. Reaction R00418. No gene is listed for this step.
4) UDP-N-acetyl-D-galactosamine => UDP-N-acetyl-D-galactosaminuronic acid. UDP-N-acetyl-D-galactosamine + 2 NAD+ + H2O <=> UDP-N-acetyl-D-galactosaminuronic acid + 2 NADH + 2 H+ (R06894, EC 1.1.1.-). Catalysed by UDP-N-acetyl-D-glucosamine/UDP-N-acetyl-D-galactosamine dehydrogenase: CINF_0132.

[Further reactions]
* UDP-glucose => UDP-glucuronate. UDP-glucose + H2O + 2 NAD+ <=> UDP-glucuronate + 2 NADH + 2 H+ (R00286, EC 1.1.1.22). Catalysed by UDPglucose 6-dehydrogenase: CINF_0317.
* dTDP-4-oxo-6-deoxy-D-glucose <=> dTDP-4-dehydro-beta-L-rhamnose (R06514, EC 5.1.3.13). Catalysed by dTDP-4-dehydrorhamnose 3,5-epimerase: CINF_0709.
* GDP-mannose => GDP-4-dehydro-6-deoxy-D-mannose. GDP-mannose <=> GDP-4-dehydro-6-deoxy-D-mannose + H2O (R00888, EC 4.2.1.47). Catalysed by GDPmannose 4,6-dehydratase: CINF_1437.
* D-Mannose 1-phosphate <=> GDP-mannose. GTP + D-Mannose 1-phosphate <=> Diphosphate + GDP-mannose (R00885, EC 2.7.7.13). Catalysed by mannose-1-phosphate guanylyltransferase: CINF_0192.
* D-Glucose 1-phosphate <=> UDP-glucose. UTP + D-Glucose 1-phosphate <=> Diphosphate + UDP-glucose (R00289, EC 2.7.7.9). Catalysed by UTP--glucose-1-phosphate uridylyltransferase: galU (CINF_0090).
* N-Acetyl-alpha-D-glucosamine 1-phosphate => UDP-N-acetyl-alpha-D-glucosamine. UTP + N-Acetyl-alpha-D-glucosamine 1-phosphate <=> Diphosphate + UDP-N-acetyl-alpha-D-glucosamine (R00416, EC 2.7.7.23). Catalysed by bifunctional UDP-N-acetylglucosamine pyrophosphorylase / glucosamine-1-phosphate N-acetyltransferase: glmU (CINF_0961).

This pathway is O-Antigen nucleotide sugar biosynthesis - Candidatus Campylobacter infans.
KEGG pathway cinf00541
Class: Metabolism > Glycan biosynthesis and metabolism

[Modules complete in this genome]
* CMP-KDO biosynthesis, ribulose-5P => CMP-KDO (M00063)
* ADP-LDmanHep biosynthesis, sedoheptulose-7P => ADP-LDmanHep (M00064)
* UDP-BacNAc4NAc biosynthesis, UDP-GlcNAc => UDP-BacNAc4NAc (M01010)
